N(7)-methylguanine-tRNA biosynthesis in Rothia mucilaginosa DY-18

Class: tRNA modification. Proteins placed by automatic annotation (unreviewed entries).

Member: tRNA (guanine(46)-N(7))-methyltransferase (EC 2.1.1.33). Genes: trmB (RMDY18_16760, D2NPE0)
  guanosine(46) in tRNA + S-adenosyl-L-methionine = N(7)-methylguanosine(46) in tRNA + S-adenosyl-L-homocysteine [RHEA:42708]
